L-homocysteine biosynthesis in Pontibacter virosus

Class: Amino-acid biosynthesis. Proteins placed by automatic annotation (unreviewed entries).

Sub-pathway: L-homocysteine from S-adenosyl-L-homocysteine
Step 1 of 1: adenosylhomocysteinase (EC 3.13.2.1). Genes: ahcY (C8E01_101314, A0A2U1B5J6)
  S-adenosyl-L-homocysteine + H2O = L-homocysteine + adenosine [RHEA:21708]
